Protein biosynthesis > organelle machinery > mitochondrial ribosome biogenesis > small ribosomal subunit proteome > component mS29
Marchantia polymorpha, MapMan bin assignment (MapMan store resource 538)

Identifier: 17.6.1.3.22
Parent bin: Protein biosynthesis > organelle machinery > mitochondrial ribosome biogenesis > small ribosomal subunit proteome

Genes assigned to this bin (1):
- mapoly0019s0020
